Arginine and proline metabolism - Acidilobus saccharovorans
KEGG pathway asc00330
Organism: Acidilobus saccharovorans (Prokaryotes > Archaea > Thermoproteota > Acidilobus)
The steps and any description are KEGG's general ones. This genome's genes are matched to them by orthology.
Only part of this genome's gene assignments is listed here.
Class: Metabolism > Amino acid metabolism

Polyamine biosynthesis, arginine => agmatine => putrescine => spermidine (module M00133, partly present)
1) L-Arginine => Agmatine. Reaction R00566.
2) Agmatine => Putrescine. Agmatine + H2O <=> Putrescine + Urea (R01157, EC 3.5.3.11). Catalysed by agmatinase: ASAC_0138, ASAC_0573.
3) New starting compound: S-Adenosyl-L-methionine => S-Adenosylmethioninamine. S-Adenosyl-L-methionine + H+ <=> S-Adenosylmethioninamine + CO2 (R00178, EC 4.1.1.50). Catalysed by S-adenosylmethionine decarboxylase: ASAC_0990, ASAC_1001.
4) S-Adenosylmethioninamine + Putrescine => Spermidine. S-Adenosylmethioninamine + Putrescine <=> 5'-Methylthioadenosine + Spermidine (R01920, EC 2.5.1.16). Catalysed by spermidine synthase: ASAC_1269.

Further reactions
(S)-1-Pyrroline-5-carboxylate <=> L-Proline. L-Proline + NADP+ <=> (S)-1-Pyrroline-5-carboxylate + NADPH + H+ (R01251, EC 1.5.1.2). Catalysed by pyrroline-5-carboxylate reductase: ASAC_0037.
(S)-1-Pyrroline-5-carboxylate <=> L-Proline. L-Proline + NAD+ <=> (S)-1-Pyrroline-5-carboxylate + NADH + H+ (R01248, EC 1.5.1.2). Catalysed by pyrroline-5-carboxylate reductase: ASAC_0037.
L-Glutamate 5-semialdehyde => L-Glutamate. L-Glutamate 5-semialdehyde + NADP+ + H2O <=> L-Glutamate + NADPH + H+ (R13148, EC 1.2.1.88). Catalysed by 1-pyrroline-5-carboxylate dehydrogenase: ASAC_0743.
Creatinine <=> Creatine. Creatinine + H2O <=> Creatine (R01884, EC 3.5.2.10). Catalysed by creatinine amidohydrolase: ASAC_0627, ASAC_1493.
N-Methylhydantoin <=> N-Carbamoylsarcosine. ATP + N-Methylhydantoin + 2 H2O <=> ADP + Orthophosphate + N-Carbamoylsarcosine (R03187, EC 3.5.2.14). Catalysed by N-methylhydantoinase A: ASAC_0633; N-methylhydantoinase B: ASAC_0634.
L-Glutamate 5-semialdehyde => L-Glutamate. L-Glutamate 5-semialdehyde + NAD+ + H2O <=> L-Glutamate + NADH + H+ (R00245, EC 1.2.1.88). Catalysed by 1-pyrroline-5-carboxylate dehydrogenase: ASAC_0743.
(S)-1-Pyrroline-5-carboxylate => L-Glutamate. (S)-1-Pyrroline-5-carboxylate + NAD+ + 2 H2O <=> L-Glutamate + NADH + H+ (R00707, EC 1.2.1.88). Catalysed by 1-pyrroline-5-carboxylate dehydrogenase: ASAC_0743.
L-1-Pyrroline-3-hydroxy-5-carboxylate => Hydroxyproline. Hydroxyproline + NAD+ <=> L-1-Pyrroline-3-hydroxy-5-carboxylate + NADH + H+ (R03291, EC 1.5.1.2). Catalysed by pyrroline-5-carboxylate reductase: ASAC_0037.
L-1-Pyrroline-3-hydroxy-5-carboxylate => Hydroxyproline. Hydroxyproline + NADP+ <=> L-1-Pyrroline-3-hydroxy-5-carboxylate + NADPH + H+ (R03293, EC 1.5.1.2). Catalysed by pyrroline-5-carboxylate reductase: ASAC_0037.
L-4-Hydroxyglutamate semialdehyde => L-erythro-4-Hydroxyglutamate. L-erythro-4-Hydroxyglutamate + NADH + H+ <=> L-4-Hydroxyglutamate semialdehyde + NAD+ + H2O (R05051, EC 1.2.1.88). Catalysed by 1-pyrroline-5-carboxylate dehydrogenase: ASAC_0743.
L-erythro-4-Hydroxyglutamate => (4R)-4-Hydroxy-2-oxoglutarate. L-erythro-4-Hydroxyglutamate + 2-Oxoglutarate <=> (4R)-4-Hydroxy-2-oxoglutarate + L-Glutamate (R05052, EC 2.6.1.1). Catalysed by aspartate aminotransferase: ASAC_0616, ASAC_0828.
L-1-Pyrroline-3-hydroxy-5-carboxylate => L-erythro-4-Hydroxyglutamate. L-1-Pyrroline-3-hydroxy-5-carboxylate + NAD+ + 2 H2O <=> L-erythro-4-Hydroxyglutamate + NADH + H+ (R04444, EC 1.2.1.88). Catalysed by 1-pyrroline-5-carboxylate dehydrogenase: ASAC_0743.
L-1-Pyrroline-3-hydroxy-5-carboxylate => L-erythro-4-Hydroxyglutamate. L-1-Pyrroline-3-hydroxy-5-carboxylate + NADP+ + 2 H2O <=> L-erythro-4-Hydroxyglutamate + NADPH + H+ (R04445, EC 1.2.1.88). Catalysed by 1-pyrroline-5-carboxylate dehydrogenase: ASAC_0743.
